AGORA2 Lactobacillus apis LMG 26964, a genome-scale metabolic model of Lactobacillus apis LMG 26964: subsystems with one or two reactions
Reactions are grouped by the subsystem they have in other AGORA2 strains.

Pentose and glucuronate interconversions
1. L-arabinitol:NADP oxidoreductase (ABTOXy), EC 1.1.1.21
   L-arabinitol + NADP+ <=> L-arabinose + H+ + NADPH  (cytoplasm)
   Genes: CRG87_RS06950 or CRG87_RS03700
2. L-ribulose-phosphate 4-epimerase (RBP4E), EC 5.1.3.4
   L-Ribulose 5-phosphate <=> D-xylulose 5-phosphate(2-)  (cytoplasm)
   Genes: CRG87_RS06150

Tryptophan metabolism
1. Acetyl Coenzyme A C-Acetyltransferase (ACACT1r), EC 2.3.1.9
   2 Acetyl-CoA <=> Acetoacetyl-CoA + CoA  (cytoplasm)
   Genes: CRG87_RS00665 or CRG87_RS00665

Purine synthesis
1. adenylsuccinate lyase (ADSL1r), EC 4.3.2.2
   N6-(1,2-Dicarboxyethyl)-AMP <=> AMP + Fumarate  (cytoplasm)
   Genes: CRG87_RS06445
2. adenylosuccinate lyase (ADSL2r), EC 4.3.2.2
   (S)-2-[5-Amino-1-(5-phospho-D-ribosyl)imidazole-4-carboxamido]succinate <=> 5-Amino-1-(5-Phospho-D-ribosyl)imidazole-4-carboxamide + Fumarate  (cytoplasm)
   Genes: CRG87_RS06445

Glutathione metabolism
1. Alanyl Aminopeptidase (Cys-Gly) (AMPTASECG), EC 3.4.11.1, 3.4.11.2, 3.4.11.23, 3.4.13.-, 3.4.13.18
   L-cysteinylglycine + H2O => L-cysteine + Glycine  (cytoplasm)
   Genes: CRG87_RS00650 or CRG87_RS03250
2. Gamma-glutamyltransferase (GGTA), EC 2.3.2.2
   L-cysteinylglycine + L-glutamate => Reduced glutathione + H2O  (cytoplasm)

Respiration
1. ATP synthase (four protons for one ATP) (ATPS4), EC 3.6.3.14
   ADP [cytoplasm] + 4 H+ [extracellular] + phosphate [cytoplasm] => ATP [cytoplasm] + H2O [cytoplasm] + 3 H+ [cytoplasm]
   Genes: unknown gene and CRG87_RS01540 and unknown genes and CRG87_RS01545 and unknown gene and CRG87_RS01530 and CRG87_RS01535 and CRG87_RS01525

Benzoate degradation
1. 4-carboxymuconolactone decarboxylase (CMLDC), EC 4.1.1.44
   2-Carboxy-2,5-dihydro-5-oxofuran-2-acetate + H+ => 5-Oxo-4,5-dihydrofuran-2-acetate + CO2  (cytoplasm)
   Genes: CRG87_RS02675

Vitamin B6 metabolism
1. Erythrose 4-phosphate dehydrogenase (E4PD), EC 1.2.1.72
   D-Erythrose 4-phosphate + H2O + NAD+ <=> 4-Phospho-D-erythronate + 2 H+ + NADH  (cytoplasm)
   Genes: CRG87_RS01020 or CRG87_RS06420
2. Pyridoxine biosynthesis glutamine amidotransferase (PLPS), EC 2.4.2.-
   Glyceraldehyde 3-phosphate + L-glutamine + D-ribulose 5-phosphate(2-) => L-glutamate + 3 H2O + H+ + phosphate + Pyridoxal 5-phosphate  (cytoplasm)

Urea cycle
1. L-Glutamate 5-Semialdehyde Dehydratase (Spontaneous) (G5SADs)
   L-Glutamate 5-semialdehyde => 1-Pyrroline-5-carboxylate + H2O + H+  (cytoplasm)

Glutamate metabolism
1. glutamate racemase (GLUR), EC 5.1.1.3
   D-Glutamate <=> L-glutamate  (cytoplasm)
   Genes: CRG87_RS04590
2. Glutamine Synthetase (GLNS), EC 6.3.1.2
   ATP + L-glutamate + Ammonium => ADP + L-glutamine + H+ + phosphate  (cytoplasm)
   Genes: CRG87_RS03360

tRNA Charging
1. Glutamyl-tRNA synthetase (GLUTRS), EC 6.1.1.17
   ATP + L-glutamate + tRNA (Glu) => AMP + L-Glutamyl-tRNA(Glu) + Diphosphate  (cytoplasm)
   Genes: CRG87_RS03960

Lysine metabolism
1. L-2-Amino-6-oxopimelate conversion to 2,3,4,5-Tetrahydrodipicolinate (spontaneous) (L2A6ODs)
   L-2-Amino-6-oxopimelate => H2O + H+ + 2,3,4,5-Tetrahydrodipicolinate  (cytoplasm)

Others
1. Malonate decarboxylase (MALDC), EC 4.1.1.89
   Malonate + H+ => Acetate + CO2  (cytoplasm)
   Genes: CRG87_RS02915 and CRG87_RS02910 and CRG87_RS02905 and unknown gene and CRG87_RS02920 and CRG87_RS02925 and unknown gene
2. Peptide-methionine thioredoxin-disulfide S-oxidoreductase (TRDOXOX)
   H2O + Peptide-L-methionine + Oxidized thioredoxin <=> Peptide-L-methionine (R)-S-oxide + Reduced thioredoxin  (cytoplasm)
   Genes: CRG87_RS02460

Oxidative phosphorylation
1. Inorganic Diphosphatase (PPA), EC 3.6.1.1
   H2O + Diphosphate => H+ + 2 phosphate  (cytoplasm)
   Genes: CRG87_RS02160

Propanoate metabolism
1. Phosphate acetyltransferase (PTA2), EC 2.3.1.8
   phosphate + Propanoyl-CoA => CoA + Propanoyl phosphate  (cytoplasm)
   Genes: CRG87_RS01100
2. Propionate kinase (PPAKr), EC 2.7.2.1
   ADP + Propanoyl phosphate <=> ATP + Propionate  (cytoplasm)
   Genes: CRG87_RS01265

Plant polysaccharide degradation
1. raffinose hydrolyzing enzyme (RAFH), EC 3.2.1.26
   H2O + Raffinose => D-Fructose + Melibiose  (cytoplasm)
   Genes: CRG87_RS04910

Butanoate metabolism
1. succinate-semialdehyde dehydrogenase (NAD), reversible (SSALxr), EC 1.2.1.16, 1.2.1.24
   H2O + NAD+ + Succinic semialdehyde <=> 2 H+ + NADH + Succinate  (cytoplasm)
   Genes: CRG87_RS06665

ROS detoxification
1. hydrogen peroxide reductase (thioredoxin) (THIORDXi), EC 1.11.1.7
   Hydrogen peroxide + Reduced thioredoxin => 2 H2O + Oxidized thioredoxin  (cytoplasm)
   Genes: CRG87_RS04575

Sulfur metabolism
1. Thioredoxin reductase (EC 1.8.1.9) (TRDRr)
   H+ + NADPH + Oxidized thioredoxin <=> NADP+ + Reduced thioredoxin  (cytoplasm)
   Genes: CRG87_RS04660 or CRG87_RS00930

Tyrosine metabolism
1. Tyrosine Transaminase (TYRTA), EC 2.6.1.1, 2.6.1.5, 2.6.1.57, 2.6.1.9
   2-Oxoglutarate + L-tyrosine <=> 3-(4-hydroxyphenyl)pyruvate + L-glutamate  (cytoplasm)
   Genes: CRG87_RS03740 or CRG87_RS04500 or CRG87_RS02465 or CRG87_RS07375